Upstream protein: Zc3h12a
Organism: Mus musculus (translated from human by orthology)
Modification: phosphorylation
Evidence: text mining, prediction, high-throughput screens or automatic expansion of pathway diagrams; not curated as such by hand; the effect may be indirect
Protein name: Endoribonuclease ZC3H12A

Proteins and sites reported downstream:
- Ptk2: Tyr397 [REACH; PMID 35257717]; Tyr428 [REACH; PMID 35257717]; Tyr861 [REACH; PMID 35257717]; Tyr892 [REACH; PMID 35257717]
- Src: Tyr418 [REACH; PMID 35257717]; Tyr424 [REACH; PMID 35257717]